COPA: predicted functional interactions
Reactome functional interaction network. Organism: Homo sapiens.

- COPA has a predicted functional interaction (classifier score) with ACTL6A (0.88), ARF5 (0.93), ARFRP1 (0.88), ARHGAP22 (0.88), ARHGAP25 (0.88), ATG16L1 (0.92), BRAF (0.91), CDK2 (0.89), ECT2 (0.88), ERGIC2 (0.90), GOLPH3 (0.92), GOLPH3L (0.92), HSPA8 (0.93), ITSN1 (0.89), KIF20A (0.88), KPNB1 (0.94), LMAN1 (0.91), NUP155 (0.88), NXF1 (0.89), PHB1 (0.90), PLIN3 (0.89), RIN3 (0.89), RPA1 (0.90), SCFD1 (0.93), SCYL1 (0.93), SEC16A (0.90), SEC23A (0.95), SEC24C (0.96), SEC24D (0.89), STAM2 (0.91), STAT3 (0.89), TMED5 (0.90), TPR (0.89), TRIP10 (0.89), VCP (0.91), VPS37A (0.89), XPO1 (0.93), YWHAE (0.89).